Urate degradation in Pseudooceanicola algae

Class: Purine metabolism. Proteins placed by automatic annotation (unreviewed entries).

Sub-pathway: (S)-allantoin from urate
Step 3 of 3: 2-oxo-4-hydroxy-4-carboxy-5-ureidoimidazoline decarboxylase (EC 4.1.1.97). Genes: uao (PSAL_015440, A0A418SGX7)
  5-hydroxy-2-oxo-4-ureido-2,5-dihydro-1H-imidazole-5-carboxylate + H(+) = (S)-allantoin + CO2 [RHEA:26301]

Not placed at a step:
Other members. Genes: PSAL_028340 (A0A418SG22)
